Organism: Zalophus californianus. Proteins placed by automatic annotation (unreviewed entries).

Sub-pathway: phosphatidylcholine from phosphocholine
Step 1 of 2: choline-phosphate cytidylyltransferase (EC 2.7.7.15). Genes: PCYT1A (A0A6J2C7Y0), PCYT1B (A0A6P9F3L3)
  phosphocholine + CTP + H(+) = CDP-choline + diphosphate [RHEA:18997]

Not placed at a step:
Member: phosphatidylethanolamine N-methyltransferase (EC 2.1.1.17); phosphatidyl-N-methylethanolamine N-methyltransferase (EC 2.1.1.71). Genes: PEMT (A0A6J2AWQ7)
  a 1,2-diacyl-sn-glycero-3-phosphoethanolamine + S-adenosyl-L-methionine = a 1,2-diacyl-sn-glycero-3-phospho-N-methylethanolamine + S-adenosyl-L-homocysteine + H(+) [RHEA:11164]
  a 1,2-diacyl-sn-glycero-3-phospho-N-methylethanolamine + S-adenosyl-L-methionine = a 1,2-diacyl-sn-glycero-3-phospho-N,N-dimethylethanolamine + S-adenosyl-L-homocysteine + H(+) [RHEA:32735]
  a 1,2-diacyl-sn-glycero-3-phospho-N,N-dimethylethanolamine + S-adenosyl-L-methionine = a 1,2-diacyl-sn-glycero-3-phosphocholine + S-adenosyl-L-homocysteine + H(+) [RHEA:32739]
  1,2-di-(9Z-octadecenoyl)-sn-glycero-3-phospho-N,N-dimethylethanolamine + S-adenosyl-L-methionine = 1,2-di-(9Z-octadecenoyl)-sn-glycero-3-phosphocholine + S-adenosyl-L-homocysteine + H(+) [RHEA:70623]
  1,2-di-(9Z,12Z,15Z-octadecatrienoyl)-sn-glycero-3-phosphoethanolamine + S-adenosyl-L-methionine = 1,2-di-(9Z,12Z,15Z-octadecatrienoyl)-sn-glycero-3-phospho-N-methylethanolamine + S-adenosyl-L-homocysteine + H(+) [RHEA:70751]
  1-hexadecanoyl-2-(4Z,7Z,10Z,13Z,16Z,19Z-docosahexaenoyl)-sn-glycero-3-phospho-N,N-dimethylethanolamine + S-adenosyl-L-methionine = 1-hexadecanoyl-2-(4Z,7Z,10Z,13Z,16Z,19Z-docosahexaenoyl)-sn-glycero-3-phosphocholine + S-adenosyl-L-homocysteine + H(+) [RHEA:70771]
  1,2-di-(9Z,12Z-octadecadienoyl)-sn-glycero-3-phospho-N,N-dimethylethanolamine + S-adenosyl-L-methionine = 1,2-di-(9Z,12Z-octadecadienoyl)-sn-glycero-3-phosphocholine + S-adenosyl-L-homocysteine + H(+) [RHEA:70747]
  1,2-di-(9Z,12Z,15Z-octadecatrienoyl)-sn-glycero-3-phospho-N-methylethanolamine + S-adenosyl-L-methionine = 1,2-di-(9Z,12Z,15Z-octadecatrienoyl)-sn-glycero-3-phospho-N,N-dimethylethanolamine + S-adenosyl-L-homocysteine + H(+) [RHEA:70755]
  1,2-di-(9Z-octadecenoyl)-sn-glycero-3-phospho-N-methylethanolamine + S-adenosyl-L-methionine = 1,2-di-(9Z-octadecenoyl)-sn-glycero-3-phospho-N,N-dimethylethanolamine + S-adenosyl-L-homocysteine + H(+) [RHEA:46112]
  1,2-di-(9Z,12Z-octadecadienoyl)-sn-glycero-3-phosphoethanolamine + S-adenosyl-L-methionine = 1,2-di-(9Z,12Z-octadecadienoyl)-sn-glycero-3-phospho-N-methylethanolamine + S-adenosyl-L-homocysteine + H(+) [RHEA:70739]
  1-hexadecanoyl-2-(4Z,7Z,10Z,13Z,16Z,19Z-docosahexaenoyl)-sn-glycero-3-phosphoethanolamine + S-adenosyl-L-methionine = 1-hexadecanoyl-2-(4Z,7Z,10Z,13Z,16Z,19Z-docosahexaenoyl)-sn-glycero-3-phospho-N-methylethanolamine + S-adenosyl-L-homocysteine + H(+) [RHEA:70763]
  1,2-di-(9Z,12Z-octadecadienoyl)-sn-glycero-3-phospho-N-methylethanolamine + S-adenosyl-L-methionine = 1,2-di-(9Z,12Z-octadecadienoyl)-sn-glycero-3-phospho-N,N-dimethylethanolamine + S-adenosyl-L-homocysteine + H(+) [RHEA:70743]
  1,2-di-(9Z,12Z,15Z-octadecatrienoyl)-sn-glycero-3-phospho-N,N-dimethylethanolamine + S-adenosyl-L-methionine = 1,2-di-(9Z,12Z,15Z-octadecatrienoyl)-sn-glycero-3-phosphocholine + S-adenosyl-L-homocysteine + H(+) [RHEA:70759]
  1-hexadecanoyl-2-(4Z,7Z,10Z,13Z,16Z,19Z-docosahexaenoyl)-sn-glycero-3-phospho-N-methylethanolamine + S-adenosyl-L-methionine = 1-hexadecanoyl-2-(4Z,7Z,10Z,13Z,16Z,19Z-docosahexaenoyl)-sn-glycero-3-phospho-N,N-dimethylethanolamine + S-adenosyl-L-homocysteine + H(+) [RHEA:70767]
  1,2-di-(9Z-octadecenoyl)-sn-glycero-3-phosphoethanolamine + S-adenosyl-L-methionine = 1,2-di-(9Z-octadecenoyl)-sn-glycero-3-phospho-N-methylethanolamine + S-adenosyl-L-homocysteine + H(+) [RHEA:70619]
Member: phosphatidylethanolamine N-methyltransferase (EC 2.1.1.17); phosphatidyl-N-methylethanolamine N-methyltransferase (EC 2.1.1.71). Genes: PEMT (A0A6J2AX56)
  a 1,2-diacyl-sn-glycero-3-phosphoethanolamine + S-adenosyl-L-methionine = a 1,2-diacyl-sn-glycero-3-phospho-N-methylethanolamine + S-adenosyl-L-homocysteine + H(+) [RHEA:11164]
  a 1,2-diacyl-sn-glycero-3-phospho-N-methylethanolamine + S-adenosyl-L-methionine = a 1,2-diacyl-sn-glycero-3-phospho-N,N-dimethylethanolamine + S-adenosyl-L-homocysteine + H(+) [RHEA:32735]
  a 1,2-diacyl-sn-glycero-3-phospho-N,N-dimethylethanolamine + S-adenosyl-L-methionine = a 1,2-diacyl-sn-glycero-3-phosphocholine + S-adenosyl-L-homocysteine + H(+) [RHEA:32739]
  1,2-di-(9Z,12Z-octadecadienoyl)-sn-glycero-3-phospho-N-methylethanolamine + S-adenosyl-L-methionine = 1,2-di-(9Z,12Z-octadecadienoyl)-sn-glycero-3-phospho-N,N-dimethylethanolamine + S-adenosyl-L-homocysteine + H(+) [RHEA:70743]
  1-hexadecanoyl-2-(4Z,7Z,10Z,13Z,16Z,19Z-docosahexaenoyl)-sn-glycero-3-phospho-N,N-dimethylethanolamine + S-adenosyl-L-methionine = 1-hexadecanoyl-2-(4Z,7Z,10Z,13Z,16Z,19Z-docosahexaenoyl)-sn-glycero-3-phosphocholine + S-adenosyl-L-homocysteine + H(+) [RHEA:70771]
  1,2-di-(9Z,12Z,15Z-octadecatrienoyl)-sn-glycero-3-phosphoethanolamine + S-adenosyl-L-methionine = 1,2-di-(9Z,12Z,15Z-octadecatrienoyl)-sn-glycero-3-phospho-N-methylethanolamine + S-adenosyl-L-homocysteine + H(+) [RHEA:70751]
  1,2-di-(9Z-octadecenoyl)-sn-glycero-3-phospho-N,N-dimethylethanolamine + S-adenosyl-L-methionine = 1,2-di-(9Z-octadecenoyl)-sn-glycero-3-phosphocholine + S-adenosyl-L-homocysteine + H(+) [RHEA:70623]
  1,2-di-(9Z-octadecenoyl)-sn-glycero-3-phosphoethanolamine + S-adenosyl-L-methionine = 1,2-di-(9Z-octadecenoyl)-sn-glycero-3-phospho-N-methylethanolamine + S-adenosyl-L-homocysteine + H(+) [RHEA:70619]
  1,2-di-(9Z-octadecenoyl)-sn-glycero-3-phospho-N-methylethanolamine + S-adenosyl-L-methionine = 1,2-di-(9Z-octadecenoyl)-sn-glycero-3-phospho-N,N-dimethylethanolamine + S-adenosyl-L-homocysteine + H(+) [RHEA:46112]
  1,2-di-(9Z,12Z,15Z-octadecatrienoyl)-sn-glycero-3-phospho-N-methylethanolamine + S-adenosyl-L-methionine = 1,2-di-(9Z,12Z,15Z-octadecatrienoyl)-sn-glycero-3-phospho-N,N-dimethylethanolamine + S-adenosyl-L-homocysteine + H(+) [RHEA:70755]
  1-hexadecanoyl-2-(4Z,7Z,10Z,13Z,16Z,19Z-docosahexaenoyl)-sn-glycero-3-phosphoethanolamine + S-adenosyl-L-methionine = 1-hexadecanoyl-2-(4Z,7Z,10Z,13Z,16Z,19Z-docosahexaenoyl)-sn-glycero-3-phospho-N-methylethanolamine + S-adenosyl-L-homocysteine + H(+) [RHEA:70763]
  1,2-di-(9Z,12Z-octadecadienoyl)-sn-glycero-3-phosphoethanolamine + S-adenosyl-L-methionine = 1,2-di-(9Z,12Z-octadecadienoyl)-sn-glycero-3-phospho-N-methylethanolamine + S-adenosyl-L-homocysteine + H(+) [RHEA:70739]
  1-hexadecanoyl-2-(4Z,7Z,10Z,13Z,16Z,19Z-docosahexaenoyl)-sn-glycero-3-phospho-N-methylethanolamine + S-adenosyl-L-methionine = 1-hexadecanoyl-2-(4Z,7Z,10Z,13Z,16Z,19Z-docosahexaenoyl)-sn-glycero-3-phospho-N,N-dimethylethanolamine + S-adenosyl-L-homocysteine + H(+) [RHEA:70767]
  1,2-di-(9Z,12Z,15Z-octadecatrienoyl)-sn-glycero-3-phospho-N,N-dimethylethanolamine + S-adenosyl-L-methionine = 1,2-di-(9Z,12Z,15Z-octadecatrienoyl)-sn-glycero-3-phosphocholine + S-adenosyl-L-homocysteine + H(+) [RHEA:70759]
  1,2-di-(9Z,12Z-octadecadienoyl)-sn-glycero-3-phospho-N,N-dimethylethanolamine + S-adenosyl-L-methionine = 1,2-di-(9Z,12Z-octadecadienoyl)-sn-glycero-3-phosphocholine + S-adenosyl-L-homocysteine + H(+) [RHEA:70747]
Member: phosphatidylethanolamine N-methyltransferase (EC 2.1.1.17); phosphatidyl-N-methylethanolamine N-methyltransferase (EC 2.1.1.71). Genes: PEMT (A0A6J2B1L0)
  a 1,2-diacyl-sn-glycero-3-phosphoethanolamine + S-adenosyl-L-methionine = a 1,2-diacyl-sn-glycero-3-phospho-N-methylethanolamine + S-adenosyl-L-homocysteine + H(+) [RHEA:11164]
  a 1,2-diacyl-sn-glycero-3-phospho-N-methylethanolamine + S-adenosyl-L-methionine = a 1,2-diacyl-sn-glycero-3-phospho-N,N-dimethylethanolamine + S-adenosyl-L-homocysteine + H(+) [RHEA:32735]
  a 1,2-diacyl-sn-glycero-3-phospho-N,N-dimethylethanolamine + S-adenosyl-L-methionine = a 1,2-diacyl-sn-glycero-3-phosphocholine + S-adenosyl-L-homocysteine + H(+) [RHEA:32739]
  1-hexadecanoyl-2-(4Z,7Z,10Z,13Z,16Z,19Z-docosahexaenoyl)-sn-glycero-3-phospho-N-methylethanolamine + S-adenosyl-L-methionine = 1-hexadecanoyl-2-(4Z,7Z,10Z,13Z,16Z,19Z-docosahexaenoyl)-sn-glycero-3-phospho-N,N-dimethylethanolamine + S-adenosyl-L-homocysteine + H(+) [RHEA:70767]
  1,2-di-(9Z,12Z,15Z-octadecatrienoyl)-sn-glycero-3-phospho-N,N-dimethylethanolamine + S-adenosyl-L-methionine = 1,2-di-(9Z,12Z,15Z-octadecatrienoyl)-sn-glycero-3-phosphocholine + S-adenosyl-L-homocysteine + H(+) [RHEA:70759]
  1,2-di-(9Z-octadecenoyl)-sn-glycero-3-phospho-N-methylethanolamine + S-adenosyl-L-methionine = 1,2-di-(9Z-octadecenoyl)-sn-glycero-3-phospho-N,N-dimethylethanolamine + S-adenosyl-L-homocysteine + H(+) [RHEA:46112]
  1-hexadecanoyl-2-(4Z,7Z,10Z,13Z,16Z,19Z-docosahexaenoyl)-sn-glycero-3-phosphoethanolamine + S-adenosyl-L-methionine = 1-hexadecanoyl-2-(4Z,7Z,10Z,13Z,16Z,19Z-docosahexaenoyl)-sn-glycero-3-phospho-N-methylethanolamine + S-adenosyl-L-homocysteine + H(+) [RHEA:70763]
  1,2-di-(9Z,12Z-octadecadienoyl)-sn-glycero-3-phospho-N,N-dimethylethanolamine + S-adenosyl-L-methionine = 1,2-di-(9Z,12Z-octadecadienoyl)-sn-glycero-3-phosphocholine + S-adenosyl-L-homocysteine + H(+) [RHEA:70747]
  1,2-di-(9Z,12Z-octadecadienoyl)-sn-glycero-3-phospho-N-methylethanolamine + S-adenosyl-L-methionine = 1,2-di-(9Z,12Z-octadecadienoyl)-sn-glycero-3-phospho-N,N-dimethylethanolamine + S-adenosyl-L-homocysteine + H(+) [RHEA:70743]
  1,2-di-(9Z-octadecenoyl)-sn-glycero-3-phosphoethanolamine + S-adenosyl-L-methionine = 1,2-di-(9Z-octadecenoyl)-sn-glycero-3-phospho-N-methylethanolamine + S-adenosyl-L-homocysteine + H(+) [RHEA:70619]
  1,2-di-(9Z,12Z-octadecadienoyl)-sn-glycero-3-phosphoethanolamine + S-adenosyl-L-methionine = 1,2-di-(9Z,12Z-octadecadienoyl)-sn-glycero-3-phospho-N-methylethanolamine + S-adenosyl-L-homocysteine + H(+) [RHEA:70739]
  1-hexadecanoyl-2-(4Z,7Z,10Z,13Z,16Z,19Z-docosahexaenoyl)-sn-glycero-3-phospho-N,N-dimethylethanolamine + S-adenosyl-L-methionine = 1-hexadecanoyl-2-(4Z,7Z,10Z,13Z,16Z,19Z-docosahexaenoyl)-sn-glycero-3-phosphocholine + S-adenosyl-L-homocysteine + H(+) [RHEA:70771]
  1,2-di-(9Z,12Z,15Z-octadecatrienoyl)-sn-glycero-3-phosphoethanolamine + S-adenosyl-L-methionine = 1,2-di-(9Z,12Z,15Z-octadecatrienoyl)-sn-glycero-3-phospho-N-methylethanolamine + S-adenosyl-L-homocysteine + H(+) [RHEA:70751]
  1,2-di-(9Z,12Z,15Z-octadecatrienoyl)-sn-glycero-3-phospho-N-methylethanolamine + S-adenosyl-L-methionine = 1,2-di-(9Z,12Z,15Z-octadecatrienoyl)-sn-glycero-3-phospho-N,N-dimethylethanolamine + S-adenosyl-L-homocysteine + H(+) [RHEA:70755]
  1,2-di-(9Z-octadecenoyl)-sn-glycero-3-phospho-N,N-dimethylethanolamine + S-adenosyl-L-methionine = 1,2-di-(9Z-octadecenoyl)-sn-glycero-3-phosphocholine + S-adenosyl-L-homocysteine + H(+) [RHEA:70623]
Member: phosphatidylethanolamine N-methyltransferase (EC 2.1.1.17); phosphatidyl-N-methylethanolamine N-methyltransferase (EC 2.1.1.71). Genes: PEMT (A0A6J2B2J0)
  a 1,2-diacyl-sn-glycero-3-phosphoethanolamine + S-adenosyl-L-methionine = a 1,2-diacyl-sn-glycero-3-phospho-N-methylethanolamine + S-adenosyl-L-homocysteine + H(+) [RHEA:11164]
  a 1,2-diacyl-sn-glycero-3-phospho-N,N-dimethylethanolamine + S-adenosyl-L-methionine = a 1,2-diacyl-sn-glycero-3-phosphocholine + S-adenosyl-L-homocysteine + H(+) [RHEA:32739]
  a 1,2-diacyl-sn-glycero-3-phospho-N-methylethanolamine + S-adenosyl-L-methionine = a 1,2-diacyl-sn-glycero-3-phospho-N,N-dimethylethanolamine + S-adenosyl-L-homocysteine + H(+) [RHEA:32735]
  1,2-di-(9Z-octadecenoyl)-sn-glycero-3-phospho-N,N-dimethylethanolamine + S-adenosyl-L-methionine = 1,2-di-(9Z-octadecenoyl)-sn-glycero-3-phosphocholine + S-adenosyl-L-homocysteine + H(+) [RHEA:70623]
  1-hexadecanoyl-2-(4Z,7Z,10Z,13Z,16Z,19Z-docosahexaenoyl)-sn-glycero-3-phospho-N,N-dimethylethanolamine + S-adenosyl-L-methionine = 1-hexadecanoyl-2-(4Z,7Z,10Z,13Z,16Z,19Z-docosahexaenoyl)-sn-glycero-3-phosphocholine + S-adenosyl-L-homocysteine + H(+) [RHEA:70771]
  1,2-di-(9Z,12Z,15Z-octadecatrienoyl)-sn-glycero-3-phosphoethanolamine + S-adenosyl-L-methionine = 1,2-di-(9Z,12Z,15Z-octadecatrienoyl)-sn-glycero-3-phospho-N-methylethanolamine + S-adenosyl-L-homocysteine + H(+) [RHEA:70751]
  1,2-di-(9Z,12Z,15Z-octadecatrienoyl)-sn-glycero-3-phospho-N-methylethanolamine + S-adenosyl-L-methionine = 1,2-di-(9Z,12Z,15Z-octadecatrienoyl)-sn-glycero-3-phospho-N,N-dimethylethanolamine + S-adenosyl-L-homocysteine + H(+) [RHEA:70755]
  1,2-di-(9Z-octadecenoyl)-sn-glycero-3-phospho-N-methylethanolamine + S-adenosyl-L-methionine = 1,2-di-(9Z-octadecenoyl)-sn-glycero-3-phospho-N,N-dimethylethanolamine + S-adenosyl-L-homocysteine + H(+) [RHEA:46112]
  1,2-di-(9Z-octadecenoyl)-sn-glycero-3-phosphoethanolamine + S-adenosyl-L-methionine = 1,2-di-(9Z-octadecenoyl)-sn-glycero-3-phospho-N-methylethanolamine + S-adenosyl-L-homocysteine + H(+) [RHEA:70619]
  1,2-di-(9Z,12Z-octadecadienoyl)-sn-glycero-3-phosphoethanolamine + S-adenosyl-L-methionine = 1,2-di-(9Z,12Z-octadecadienoyl)-sn-glycero-3-phospho-N-methylethanolamine + S-adenosyl-L-homocysteine + H(+) [RHEA:70739]
  1-hexadecanoyl-2-(4Z,7Z,10Z,13Z,16Z,19Z-docosahexaenoyl)-sn-glycero-3-phosphoethanolamine + S-adenosyl-L-methionine = 1-hexadecanoyl-2-(4Z,7Z,10Z,13Z,16Z,19Z-docosahexaenoyl)-sn-glycero-3-phospho-N-methylethanolamine + S-adenosyl-L-homocysteine + H(+) [RHEA:70763]
  1,2-di-(9Z,12Z-octadecadienoyl)-sn-glycero-3-phospho-N,N-dimethylethanolamine + S-adenosyl-L-methionine = 1,2-di-(9Z,12Z-octadecadienoyl)-sn-glycero-3-phosphocholine + S-adenosyl-L-homocysteine + H(+) [RHEA:70747]
  1-hexadecanoyl-2-(4Z,7Z,10Z,13Z,16Z,19Z-docosahexaenoyl)-sn-glycero-3-phospho-N-methylethanolamine + S-adenosyl-L-methionine = 1-hexadecanoyl-2-(4Z,7Z,10Z,13Z,16Z,19Z-docosahexaenoyl)-sn-glycero-3-phospho-N,N-dimethylethanolamine + S-adenosyl-L-homocysteine + H(+) [RHEA:70767]
  1,2-di-(9Z,12Z-octadecadienoyl)-sn-glycero-3-phospho-N-methylethanolamine + S-adenosyl-L-methionine = 1,2-di-(9Z,12Z-octadecadienoyl)-sn-glycero-3-phospho-N,N-dimethylethanolamine + S-adenosyl-L-homocysteine + H(+) [RHEA:70743]
  1,2-di-(9Z,12Z,15Z-octadecatrienoyl)-sn-glycero-3-phospho-N,N-dimethylethanolamine + S-adenosyl-L-methionine = 1,2-di-(9Z,12Z,15Z-octadecatrienoyl)-sn-glycero-3-phosphocholine + S-adenosyl-L-homocysteine + H(+) [RHEA:70759]
Member: phosphatidylethanolamine N-methyltransferase (EC 2.1.1.17); phosphatidyl-N-methylethanolamine N-methyltransferase (EC 2.1.1.71). Genes: PEMT (A0A6J2AZ44)
  a 1,2-diacyl-sn-glycero-3-phosphoethanolamine + S-adenosyl-L-methionine = a 1,2-diacyl-sn-glycero-3-phospho-N-methylethanolamine + S-adenosyl-L-homocysteine + H(+) [RHEA:11164]
  a 1,2-diacyl-sn-glycero-3-phospho-N,N-dimethylethanolamine + S-adenosyl-L-methionine = a 1,2-diacyl-sn-glycero-3-phosphocholine + S-adenosyl-L-homocysteine + H(+) [RHEA:32739]
  a 1,2-diacyl-sn-glycero-3-phospho-N-methylethanolamine + S-adenosyl-L-methionine = a 1,2-diacyl-sn-glycero-3-phospho-N,N-dimethylethanolamine + S-adenosyl-L-homocysteine + H(+) [RHEA:32735]
  1,2-di-(9Z,12Z-octadecadienoyl)-sn-glycero-3-phospho-N,N-dimethylethanolamine + S-adenosyl-L-methionine = 1,2-di-(9Z,12Z-octadecadienoyl)-sn-glycero-3-phosphocholine + S-adenosyl-L-homocysteine + H(+) [RHEA:70747]
  1,2-di-(9Z-octadecenoyl)-sn-glycero-3-phosphoethanolamine + S-adenosyl-L-methionine = 1,2-di-(9Z-octadecenoyl)-sn-glycero-3-phospho-N-methylethanolamine + S-adenosyl-L-homocysteine + H(+) [RHEA:70619]
  1,2-di-(9Z-octadecenoyl)-sn-glycero-3-phospho-N-methylethanolamine + S-adenosyl-L-methionine = 1,2-di-(9Z-octadecenoyl)-sn-glycero-3-phospho-N,N-dimethylethanolamine + S-adenosyl-L-homocysteine + H(+) [RHEA:46112]
  1,2-di-(9Z,12Z,15Z-octadecatrienoyl)-sn-glycero-3-phospho-N,N-dimethylethanolamine + S-adenosyl-L-methionine = 1,2-di-(9Z,12Z,15Z-octadecatrienoyl)-sn-glycero-3-phosphocholine + S-adenosyl-L-homocysteine + H(+) [RHEA:70759]
  1-hexadecanoyl-2-(4Z,7Z,10Z,13Z,16Z,19Z-docosahexaenoyl)-sn-glycero-3-phospho-N-methylethanolamine + S-adenosyl-L-methionine = 1-hexadecanoyl-2-(4Z,7Z,10Z,13Z,16Z,19Z-docosahexaenoyl)-sn-glycero-3-phospho-N,N-dimethylethanolamine + S-adenosyl-L-homocysteine + H(+) [RHEA:70767]
  1-hexadecanoyl-2-(4Z,7Z,10Z,13Z,16Z,19Z-docosahexaenoyl)-sn-glycero-3-phosphoethanolamine + S-adenosyl-L-methionine = 1-hexadecanoyl-2-(4Z,7Z,10Z,13Z,16Z,19Z-docosahexaenoyl)-sn-glycero-3-phospho-N-methylethanolamine + S-adenosyl-L-homocysteine + H(+) [RHEA:70763]
  1-hexadecanoyl-2-(4Z,7Z,10Z,13Z,16Z,19Z-docosahexaenoyl)-sn-glycero-3-phospho-N,N-dimethylethanolamine + S-adenosyl-L-methionine = 1-hexadecanoyl-2-(4Z,7Z,10Z,13Z,16Z,19Z-docosahexaenoyl)-sn-glycero-3-phosphocholine + S-adenosyl-L-homocysteine + H(+) [RHEA:70771]
  1,2-di-(9Z,12Z,15Z-octadecatrienoyl)-sn-glycero-3-phosphoethanolamine + S-adenosyl-L-methionine = 1,2-di-(9Z,12Z,15Z-octadecatrienoyl)-sn-glycero-3-phospho-N-methylethanolamine + S-adenosyl-L-homocysteine + H(+) [RHEA:70751]
  1,2-di-(9Z,12Z-octadecadienoyl)-sn-glycero-3-phospho-N-methylethanolamine + S-adenosyl-L-methionine = 1,2-di-(9Z,12Z-octadecadienoyl)-sn-glycero-3-phospho-N,N-dimethylethanolamine + S-adenosyl-L-homocysteine + H(+) [RHEA:70743]
  1,2-di-(9Z,12Z,15Z-octadecatrienoyl)-sn-glycero-3-phospho-N-methylethanolamine + S-adenosyl-L-methionine = 1,2-di-(9Z,12Z,15Z-octadecatrienoyl)-sn-glycero-3-phospho-N,N-dimethylethanolamine + S-adenosyl-L-homocysteine + H(+) [RHEA:70755]
  1,2-di-(9Z,12Z-octadecadienoyl)-sn-glycero-3-phosphoethanolamine + S-adenosyl-L-methionine = 1,2-di-(9Z,12Z-octadecadienoyl)-sn-glycero-3-phospho-N-methylethanolamine + S-adenosyl-L-homocysteine + H(+) [RHEA:70739]
  1,2-di-(9Z-octadecenoyl)-sn-glycero-3-phospho-N,N-dimethylethanolamine + S-adenosyl-L-methionine = 1,2-di-(9Z-octadecenoyl)-sn-glycero-3-phosphocholine + S-adenosyl-L-homocysteine + H(+) [RHEA:70623]
Member: phosphatidylethanolamine N-methyltransferase (EC 2.1.1.17); phosphatidyl-N-methylethanolamine N-methyltransferase (EC 2.1.1.71). Genes: PEMT (A0A6J2B1K5)
  a 1,2-diacyl-sn-glycero-3-phosphoethanolamine + S-adenosyl-L-methionine = a 1,2-diacyl-sn-glycero-3-phospho-N-methylethanolamine + S-adenosyl-L-homocysteine + H(+) [RHEA:11164]
  a 1,2-diacyl-sn-glycero-3-phospho-N,N-dimethylethanolamine + S-adenosyl-L-methionine = a 1,2-diacyl-sn-glycero-3-phosphocholine + S-adenosyl-L-homocysteine + H(+) [RHEA:32739]
  a 1,2-diacyl-sn-glycero-3-phospho-N-methylethanolamine + S-adenosyl-L-methionine = a 1,2-diacyl-sn-glycero-3-phospho-N,N-dimethylethanolamine + S-adenosyl-L-homocysteine + H(+) [RHEA:32735]
  1-hexadecanoyl-2-(4Z,7Z,10Z,13Z,16Z,19Z-docosahexaenoyl)-sn-glycero-3-phosphoethanolamine + S-adenosyl-L-methionine = 1-hexadecanoyl-2-(4Z,7Z,10Z,13Z,16Z,19Z-docosahexaenoyl)-sn-glycero-3-phospho-N-methylethanolamine + S-adenosyl-L-homocysteine + H(+) [RHEA:70763]
  1,2-di-(9Z-octadecenoyl)-sn-glycero-3-phospho-N-methylethanolamine + S-adenosyl-L-methionine = 1,2-di-(9Z-octadecenoyl)-sn-glycero-3-phospho-N,N-dimethylethanolamine + S-adenosyl-L-homocysteine + H(+) [RHEA:46112]
  1,2-di-(9Z,12Z-octadecadienoyl)-sn-glycero-3-phosphoethanolamine + S-adenosyl-L-methionine = 1,2-di-(9Z,12Z-octadecadienoyl)-sn-glycero-3-phospho-N-methylethanolamine + S-adenosyl-L-homocysteine + H(+) [RHEA:70739]
  1,2-di-(9Z,12Z-octadecadienoyl)-sn-glycero-3-phospho-N-methylethanolamine + S-adenosyl-L-methionine = 1,2-di-(9Z,12Z-octadecadienoyl)-sn-glycero-3-phospho-N,N-dimethylethanolamine + S-adenosyl-L-homocysteine + H(+) [RHEA:70743]
  1,2-di-(9Z-octadecenoyl)-sn-glycero-3-phosphoethanolamine + S-adenosyl-L-methionine = 1,2-di-(9Z-octadecenoyl)-sn-glycero-3-phospho-N-methylethanolamine + S-adenosyl-L-homocysteine + H(+) [RHEA:70619]
  1,2-di-(9Z-octadecenoyl)-sn-glycero-3-phospho-N,N-dimethylethanolamine + S-adenosyl-L-methionine = 1,2-di-(9Z-octadecenoyl)-sn-glycero-3-phosphocholine + S-adenosyl-L-homocysteine + H(+) [RHEA:70623]
  1,2-di-(9Z,12Z,15Z-octadecatrienoyl)-sn-glycero-3-phospho-N-methylethanolamine + S-adenosyl-L-methionine = 1,2-di-(9Z,12Z,15Z-octadecatrienoyl)-sn-glycero-3-phospho-N,N-dimethylethanolamine + S-adenosyl-L-homocysteine + H(+) [RHEA:70755]
  1,2-di-(9Z,12Z-octadecadienoyl)-sn-glycero-3-phospho-N,N-dimethylethanolamine + S-adenosyl-L-methionine = 1,2-di-(9Z,12Z-octadecadienoyl)-sn-glycero-3-phosphocholine + S-adenosyl-L-homocysteine + H(+) [RHEA:70747]
  1,2-di-(9Z,12Z,15Z-octadecatrienoyl)-sn-glycero-3-phosphoethanolamine + S-adenosyl-L-methionine = 1,2-di-(9Z,12Z,15Z-octadecatrienoyl)-sn-glycero-3-phospho-N-methylethanolamine + S-adenosyl-L-homocysteine + H(+) [RHEA:70751]
  1-hexadecanoyl-2-(4Z,7Z,10Z,13Z,16Z,19Z-docosahexaenoyl)-sn-glycero-3-phospho-N,N-dimethylethanolamine + S-adenosyl-L-methionine = 1-hexadecanoyl-2-(4Z,7Z,10Z,13Z,16Z,19Z-docosahexaenoyl)-sn-glycero-3-phosphocholine + S-adenosyl-L-homocysteine + H(+) [RHEA:70771]
  1,2-di-(9Z,12Z,15Z-octadecatrienoyl)-sn-glycero-3-phospho-N,N-dimethylethanolamine + S-adenosyl-L-methionine = 1,2-di-(9Z,12Z,15Z-octadecatrienoyl)-sn-glycero-3-phosphocholine + S-adenosyl-L-homocysteine + H(+) [RHEA:70759]
  1-hexadecanoyl-2-(4Z,7Z,10Z,13Z,16Z,19Z-docosahexaenoyl)-sn-glycero-3-phospho-N-methylethanolamine + S-adenosyl-L-methionine = 1-hexadecanoyl-2-(4Z,7Z,10Z,13Z,16Z,19Z-docosahexaenoyl)-sn-glycero-3-phospho-N,N-dimethylethanolamine + S-adenosyl-L-homocysteine + H(+) [RHEA:70767]

Pathway: phosphatidylcholine biosynthesis (phospholipid metabolism) in Zalophus californianus.
